Organism: Calamus simplicifolius
Source: MapMan bin assignment (PLAZA 5.0)

Genes assigned to this bin (1):
- CALSI_Maker00024570

MapMan bin: Phytohormone action > jasmonic acid > biosynthesis > phospholipase A (DAD1)
Identifier: 11.7.1.1
Parent bin: Phytohormone action > jasmonic acid > biosynthesis
